Organism: Pycnococcus provasolii. Proteins placed by automatic annotation (unreviewed entries).

Sub-pathway: acetoacetate and fumarate from L-phenylalanine
Step 6 of 6: fumarylacetoacetase (EC 3.7.1.2). Genes: PPROV_000774200 (A0A830HQM7)
  4-fumarylacetoacetate + H2O = acetoacetate + fumarate + H(+) [RHEA:10244]

Not placed at a step:
Other members. Genes: PPROV_000658300 (A0A830HQW7)

Pathway: L-phenylalanine degradation (amino-acid degradation) in Pycnococcus provasolii.
